Glycogen biosynthesis in Falsibacillus albus

Class: Glycan biosynthesis. Proteins placed by automatic annotation (unreviewed entries).

Member: glucose-1-phosphate adenylyltransferase (EC 2.7.7.27). Genes: glgC (D9X91_00090, A0A3L7K6D0)
  alpha-D-glucose 1-phosphate + ATP + H(+) = ADP-alpha-D-glucose + diphosphate [RHEA:12120]
Member: starch synthase (EC 2.4.1.21). Genes: glgA (D9X91_00100, A0A3L7K410)
  [(1->4)-alpha-D-glucosyl](n) + ADP-alpha-D-glucose = [(1->4)-alpha-D-glucosyl](n+1) + ADP + H(+) [RHEA:18189]
Other members. Genes: glgB (D9X91_00085, A0A3L7K453)
